A KEGG organism pathway
Organism: Methanosalsum zhilinae (Prokaryotes > Archaea > Methanobacteriota > Methanosalsum)
The steps and any description are KEGG's general ones. This genome's genes are matched to them by orthology.

## Interactions and regulation (reference wiring, genes placed by orthology)
* Orthophosphate is linked to Mzhil_1800 [phoR] (relation type not given).
* The complex of Mzhil_0577 [cheA] + Mzhil_0573 [mcp] + Mzhil_0574 [cheW] activates Mzhil_0575 [cheY] and Mzhil_0576 [cheB] by phosphorylation.
* Mzhil_0576 [cheB] inhibits Mzhil_0573 [mcp] by demethylation.
* Mzhil_0579 [cheR] activates Mzhil_0573 [mcp] by methylation.

## Genes
* Mzhil_1800: PAS/PAC sensor signal transduction histidine kinase [K07636; EC 2.7.13.3]
* Mzhil_0514: phosphate binding protein [K02040]
* Mzhil_1462: phosphate binding protein [K02040]
* Mzhil_0602: triphosphoribosyl-dephospho-CoA protein [K05966; EC 2.4.2.52]
* Mzhil_1047: Malate dehydrogenase (oxaloacetate-decarboxylating) [K00027; EC 1.1.1.38]
* Mzhil_1849: nitrogen regulatory protein P-II [K04751]
* Mzhil_0338: glutamine synthetase, type I [K01915; EC 6.3.1.2]
* Mzhil_0345: glutamine synthetase, type I [K01915; EC 6.3.1.2]
* Mzhil_1871: acetyl-CoA acetyltransferase [K00626; EC 2.3.1.9]
* Mzhil_0579: MCP methyltransferase, CheR-type [K00575; EC 2.1.1.80]
* Mzhil_0573: methyl-accepting chemotaxis sensory transducer with Cache sensor [K03406]
* Mzhil_0574: CheW protein [K03408]
* Mzhil_0577: CheA signal transduction histidine kinase [K03407; EC 2.7.13.3]
* Mzhil_0575: response regulator receiver protein [K03413]
* Mzhil_0576: response regulator receiver modulated CheB methylesterase [K03412; EC 3.1.1.61, 3.5.1.44]

Name of this pathway: Two-component system - Methanosalsum zhilinae
KEGG pathway mzh02020
Class: Environmental Information Processing > Signal transduction
